Glutathione metabolism in Arthrobacter nitrophenolicus

Class: Sulfur metabolism. Proteins placed by automatic annotation (unreviewed entries).

Member: glutathione gamma-glutamate hydrolase (EC 3.4.19.13); gamma-glutamyltransferase (EC 2.3.2.2). Genes: G205_20372 (L8TKA3)
  an S-substituted glutathione + H2O = an S-substituted L-cysteinylglycine + L-glutamate [RHEA:59468]
  glutathione + H2O = L-cysteinylglycine + L-glutamate [RHEA:28807]
  an N-terminal (5-L-glutamyl)-[peptide] + an alpha-amino acid = 5-L-glutamyl amino acid + an N-terminal L-alpha-aminoacyl-[peptide] [RHEA:23904]
